# Cell wall organisation > lignin

Organism: Aegilops tauschii
Source: MapMan bin assignment (PLAZA 5.0)

Cell wall organisation > lignin > monolignol biosynthesis (38):
- AET1Gv20434800
- AET5Gv21103000
- AET7Gv20591200
- AET6Gv20583000
- AET3Gv20181400
- AET2Gv20865200
- AET1Gv20434900
- AET2Gv20801400
- AET1Gv20047500
- AET1Gv20043600
- AET6Gv20935200
- AET3Gv21247200
- AET2Gv21111200
- AET2Gv21080900
- AET1Gv20734400
- AET1Gv20115100
- AET3Gv20753600
- AET7Gv20377200
- AET5Gv20839200
- AET6Gv20618500
- AET6Gv20013800
- AET6Gv20940600
- AET1Gv20872300
- AET4Gv20465600
- AET6Gv20438400
- AET1Gv20044200
- AET5Gv20412600
- AET7Gv20591900
- AET7Gv20850500
- AET3Gv21214900
- AET1Gv20460600
- AET5Gv20543100
- AET5Gv20179800
- AET7Gv20322800
- AET7Gv20870100
- AET4Gv20057500
- AET3Gv20108100
- AET5Gv20605600

Cell wall organisation > lignin > monolignol conjugation and polymerization (14):
AET3Gv20613600, AET2Gv20436100, AET1Gv20200800, AET2Gv20435300, AET7Gv20488900, AET3Gv20811600, AET6Gv20757100, AET4Gv20533400, AET3Gv20810000, AET3Gv20410500, AET7Gv20489400, AET3Gv20810400, AET1Gv20678900, AET3Gv20410000

Cell wall organisation > lignin > monolignol glycosylation and deglycosylation (3):
AET2Gv20857000, AET2Gv20856500, AET2Gv20060400

Identifier: 21.6
Parent bin: Cell wall organisation
Child terms with annotated genes: Cell wall organisation > lignin > monolignol biosynthesis (38); Cell wall organisation > lignin > monolignol conjugation and polymerization (14); Cell wall organisation > lignin > monolignol glycosylation and deglycosylation (3)
